Organism: Homo sapiens

Components:
POLR3A (DNA-directed RNA polymerase III subunit RPC1, UniProt O14802)
POLR3G (DNA-directed RNA polymerase III subunit RPC7, UniProt O15318)
POLR2D (DNA-directed RNA polymerase II subunit RPB4, UniProt O15514)
RECQL5 (ATP-dependent DNA helicase Q5, UniProt O94762)
URI1 (Unconventional prefoldin RPB5 interactor 1, UniProt O94763)
PCF11 (Pre-mRNA cleavage complex 2 protein Pcf11, UniProt O94913)
POLR3D (DNA-directed RNA polymerase III subunit RPC4, UniProt P05423)
POLR1D (DNA-directed RNA polymerases I and III subunit RPAC2, UniProt P0DPB6)
POLR2C (DNA-directed RNA polymerase II subunit RPB3, UniProt P19387)
POLR2E (DNA-directed RNA polymerases I, II, and III subunit RPABC1, UniProt P19388)
POLR2A (DNA-directed RNA polymerase II subunit RPB1, UniProt P24928)
POLR2B (DNA-directed RNA polymerase II subunit RPB2, UniProt P30876)
POLR2I (DNA-directed RNA polymerase II subunit RPB9, UniProt P36954)
POLR2H (DNA-directed RNA polymerases I, II, and III subunit RPABC3, UniProt P52434)
POLR2G (DNA-directed RNA polymerase II subunit RPB7, UniProt P62487)
POLR2L (DNA-directed RNA polymerases I, II, and III subunit RPABC5, UniProt P62875)
SUPT6H (Transcription elongation factor SPT6, UniProt Q7KZ85)
ARMC5 (Armadillo repeat-containing protein 5, UniProt Q96C12)
POLR3C (DNA-directed RNA polymerase III subunit RPC3, UniProt Q9BUI4)
RPAP1 (RNA polymerase II-associated protein 1, UniProt Q9BWH6)
POLR3F (DNA-directed RNA polymerase III subunit RPC6, UniProt Q9H1D9)
GPN1 (GPN-loop GTPase 1, UniProt Q9HCN4)
POLR3E (DNA-directed RNA polymerase III subunit RPC5, UniProt Q9NVU0)
UXT (Protein UXT, UniProt Q9UBK9)
PRKAG2 (5'-AMP-activated protein kinase subunit gamma-2, UniProt Q9UGJ0)
GPN3 (GPN-loop GTPase 3, UniProt Q9UHW5)
POLR3K (DNA-directed RNA polymerase III subunit RPC10, UniProt Q9Y2Y1)
POLR3H (DNA-directed RNA polymerase III subunit RPC8, UniProt Q9Y535)
CTDP1 (RNA polymerase II subunit A C-terminal domain phosphatase, UniProt Q9Y5B0)

Evidence: machine learning method evidence used in automatic assertion (ECO:0008004)

Complex: Predicted complex ARMC5-CTDP1-GPN1-GPN3 and others
Complex Portal accession: CPX-26182